One subsystem of AGORA2 Eubacterium brachy ATCC 33089, a genome-scale metabolic model of Eubacterium brachy ATCC 33089, version 2.01: 8 reactions and 8 genes.

reaction | equation | compartment | EC | gene rule | PMID
3-deoxy-D-arabino-heptulosonate 7-phosphate synthetase | D-Erythrose 4-phosphate + H2O + Phosphoenolpyruvate -> 2-Dehydro-3-deoxy-D-arabino-heptonate 7-phosphate + phosphate | cytosol | 4.1.2.15 | unknown gene and g.209880.CDS.57 and unknown gene | -
3-dehydroquinate synthase | 2-Dehydro-3-deoxy-D-arabino-heptonate 7-phosphate -> 3-Dehydroquinate + phosphate | cytosol | 4.2.3.4 | g.209880.CDS.773 | -
3-dehydroquinate dehydratase, irreversible | 3-Dehydroquinate -> 3-Dehydroshikimate + H2O | cytosol | 4.2.1.10 | g.209880.CDS.149 | -
L-arogenate:2-oxoglutarate aminotransferase | L-Arogenate + Oxaloacetate <-> L-aspartate + Prephenate | cytosol | 2.6.1.57 | g.209880.CDS.215 or g.209880.CDS.43 | -
Phenylalanine Transaminase | 2-Oxoglutarate + L-phenylalanine <-> L-glutamate + keto-phenylpyruvate | cytosol | 2.6.1.1, 2.6.1.42, 2.6.1.5, 2.6.1.57, 2.6.1.58, 2.6.1.9 | g.209880.CDS.43 or g.209880.CDS.215 | -
shikimate kinase | ATP + Shikimate -> ADP + H+ + Shikimate 5-phosphate | cytosol | 2.7.1.71 | g.209880.CDS.233 | -
3-phosphoshikimate 1-carboxyvinyltransferase | Phosphoenolpyruvate + Shikimate 5-phosphate <-> 5-O-(1-Carboxyvinyl)-3-phosphoshikimate + phosphate | cytosol | 2.5.1.19 | g.209880.CDS.481 | -
chorismate synthase | 5-O-(1-Carboxyvinyl)-3-phosphoshikimate -> chorismate + phosphate | cytosol | 4.2.3.5 | g.209880.CDS.673 | -

Subsystem: Phenylalanine metabolism